# alpha-Linolenic acid metabolism - Pseudomonas parafulva
KEGG pathway ppv00592
Organism: Pseudomonas parafulva (Prokaryotes > Bacteria > other Gammaproteobacteria > Pseudomonas)
The steps and any description are KEGG's general ones. This genome's genes are matched to them by orthology.
Class: Metabolism > Lipid metabolism

Reactions
OPC8-CoA => trans-2-Enoyl-OPC8-CoA. OPC8-CoA + FAD <=> trans-2-Enoyl-OPC8-CoA + FADH2 (R07888, EC 1.3.3.6). Catalysed by acyl-CoA oxidase: NJ69_03330.
3-Oxo-OPC8-CoA => OPC6-CoA. OPC6-CoA + Acetyl-CoA <=> CoA + 3-Oxo-OPC8-CoA (R07891, EC 2.3.1.16). Catalysed by acetyl-CoA acyltransferase: fadA (NJ69_10515).
OPC6-CoA => trans-2-Enoyl-OPC6-CoA. OPC6-CoA + FAD <=> trans-2-Enoyl-OPC6-CoA + FADH2 (R07892, EC 1.3.3.6). Catalysed by acyl-CoA oxidase: NJ69_03330.
3-Oxo-OPC6-CoA => OPC4-CoA. OPC4-CoA + Acetyl-CoA <=> CoA + 3-Oxo-OPC6-CoA (R07895, EC 2.3.1.16). Catalysed by acetyl-CoA acyltransferase: fadA.
OPC4-CoA => trans-2-Enoyl-OPC4-CoA. OPC4-CoA + FAD <=> trans-2-Enoyl-OPC4-CoA + FADH2 (R07896, EC 1.3.3.6). Catalysed by acyl-CoA oxidase: NJ69_03330.
3-Oxo-OPC4-CoA => (+)-7-Isojasmonic acid CoA. (+)-7-Isojasmonic acid CoA + Acetyl-CoA <=> CoA + 3-Oxo-OPC4-CoA (R07899, EC 2.3.1.16). Catalysed by acetyl-CoA acyltransferase: fadA.
